EMBL GEMs Arenimonas metalli CF5 1: Inorganic Ion Transport and Metabolism
Organism: Arenimonas metalli CF5 1
34 reactions and 21 genes.
The model file names no subsystems; reactions are grouped by the subsystem or pathway that their identifiers have in BiGG, VMH, KEGG or MetaCyc, so a group may be only a fragment of its pathway.

- Arsenate + 2 Reduced glutathione -> Arsenite + Oxidized glutathione + H2O in the cytosol. Arsenate reductase (EC 1.20.4.1), encoded by WP_034211591.1.
- Calcium [cytosol] + Sodium [periplasm] <-> Sodium [cytosol] + Calcium [periplasm]. Calcium / sodium antiporter (1:1), encoded by WP_034215287.1.
- H+ [cytosol] + 2 Chloride [periplasm] -> 2 Chloride [cytosol] + H+ [periplasm]. Chloride transport out via proton antiport (2:1) (periplasm), no gene assigned.
- ATP [cytosol] + Co2+ [cytosol] + H2O [cytosol] -> ADP [cytosol] + H+ [cytosol] + Phosphate [cytosol] + Co2+ [periplasm]. Cobalt (Co+2) ABC transporter (periplasm), encoded by WP_084590629.1.
- Co2+ [cytosol] + H+ [periplasm] -> H+ [cytosol] + Co2+ [periplasm]. Cobalt (Co+2) transport out via proton antiport (periplasm), encoded by WP_052575173.1.
- 4 Cu+ + 4 H+ + O2 -> 4 Cu2+ + 2 H2O in the periplasm. Cuprous Oxidase (Cu+1) (EC 1.16.3), encoded by WP_034211499.1.
- Cu2+ [periplasm] -> Cu2+ [cytosol]. Copper transport in via permease (no H+), no gene assigned.
- ATP [cytosol] + Cu2+ [cytosol] + H2O [cytosol] -> ADP [cytosol] + H+ [cytosol] + Phosphate [cytosol] + Cu2+ [periplasm]. Copper (Cu+2) ABC transporter (periplasm) (EC 3.6.3.4), encoded by WP_084590629.1.
- ATP [cytosol] + H2O [cytosol] + Fe2+ [periplasm] -> ADP [cytosol] + Fe2+ [cytosol] + H+ [cytosol] + Phosphate [cytosol]. Iron (II) transport via ABC system (periplasm), encoded by WP_052575481.1.
- ATP [cytosol] + H2O [cytosol] + Fe-enterobactin [periplasm] -> ADP [cytosol] + Fe-enterobactin [cytosol] + H+ [cytosol] + Phosphate [cytosol]. Fe-enterobactin transport via ABC system (periplasm) (EC 3.6.3.34), no gene assigned.
- 2 Fe-enterobactin + Reduced FMN -> 2 Enterochelin + 2 Fe2+ + FMN + 2 H+ in the cytosol. Fe-enterobactin reduction (Fe(III)-unloading), no gene assigned.
- Enterochelin [periplasm] + H+ [periplasm] -> H+ [cytosol] + Enterochelin [extracellular space]. Enterochelin transport (secretion periplasm), encoded by WP_034215114.1 or WP_052575361.1.
- 4 Fe2+ + 4 H+ + O2 -> 4 Fe3+ + 2 H2O in the periplasm. Ferroxidase (EC 1.16.3.1), encoded by WP_034211499.1.
- ATP [cytosol] + H2O [cytosol] + Magnesium [periplasm] -> ADP [cytosol] + H+ [cytosol] + Magnesium [cytosol] + Phosphate [cytosol]. Magnesium (Mg+2) ABC transporter (ubtake, periplasm) (EC 3.6.3.2), encoded by WP_034210884.1 or WP_034211460.1.
- Mn2+ [cytosol] + H+ [periplasm] -> H+ [cytosol] + Mn2+ [periplasm]. Manganese (Mn+2) transport out via proton antiport (periplasm), encoded by WP_052575173.1.
- Sodium [cytosol] + H+ [periplasm] -> H+ [cytosol] + Sodium [periplasm]. Sodium transport out via proton antiport (cytoplasm to periplasm), encoded by WP_034211912.1.
- Ammonium [periplasm] <-> Ammonium [cytosol]. Ammonia reversible transport (periplasm), encoded by WP_034212167.1 (can also be spontaneous).
- ATP [cytosol] + H2O [cytosol] + Nickel [cytosol] -> ADP [cytosol] + H+ [cytosol] + Phosphate [cytosol] + Nickel [periplasm]. Nickle (Ni+2) ABC transporter (periplasm) (EC 3.6.3.24), encoded by WP_084590629.1.
- Nickel [cytosol] + H+ [periplasm] -> H+ [cytosol] + Nickel [periplasm]. Nickle (Ni+2) transport out via proton antiport (periplasm), encoded by WP_052575173.1.
- Nitric oxide [periplasm] <-> Nitric oxide [cytosol]. NO transport (diffusion), spontaneous (no gene).
- O2 [periplasm] <-> O2 [cytosol]. O2 transport via diffusion (periplasm), spontaneous (no gene).
- H+ [periplasm] + Phosphate [periplasm] <-> H+ [cytosol] + Phosphate [cytosol]. Phosphate reversible transport via symport (periplasm), encoded by WP_034215447.1.
- ATP [cytosol] + H2O [cytosol] + Phosphate [periplasm] -> ADP [cytosol] + H+ [cytosol] + 2 Phosphate [cytosol]. Phosphate transport via ABC system (uptake, periplasm) (EC 3.6.3.27), encoded by WP_034215114.1 and WP_034215117.1 and WP_034215120.1 and WP_034215123.1.
- ATP [cytosol] + H2O [cytosol] + Salmochelin-S4-Fe-III [periplasm] -> ADP [cytosol] + H+ [cytosol] + Phosphate [cytosol] + Salmochelin-S4-Fe-III [cytosol]. Salmochelin S4 Fe III transport via ABC system periplasm, no gene assigned.
- Reduced FMN + 2 Salmochelin-S4-Fe-III -> 2 Fe2+ + FMN + 2 H+ + 2 Salmochelin-S4 in the cytosol. Salmochelin S4 Fe III reduction Fe III unloading, no gene assigned.
- H+ [periplasm] + Salmochelin-S4 [periplasm] -> H+ [cytosol] + Salmochelin-S4 [extracellular space]. Salmochelin S4 transport secretion periplasm, no gene assigned.
- H+ [periplasm] + Sulfate [periplasm] -> H+ [cytosol] + Sulfate [cytosol]. Sulfate transport in via proton symport (periplasm to cytoplasm), no gene assigned.
- ATP [cytosol] + H2O [cytosol] + Zinc [cytosol] -> ADP [cytosol] + H+ [cytosol] + Phosphate [cytosol] + Zinc [periplasm]. Zinc (Zn+2) ABC transporter, efflux (periplasm) (EC 3.6.3.5), encoded by WP_084590629.1.
- Zinc [cytosol] + H+ [periplasm] -> H+ [cytosol] + Zinc [periplasm]. Zinc (Zn+2) transport out via proton antiport (periplasm), encoded by WP_052575173.1.
- ATP [cytosol] + Cadmium [cytosol] + H2O [cytosol] -> ADP [cytosol] + H+ [cytosol] + Phosphate [cytosol] + Cadmium [periplasm]. Cadmium (Cd+2) ABC transporter (periplasm) (EC 3.6.3.46), encoded by WP_084590629.1.
- Cadmium [periplasm] -> Cadmium [cytosol]. Cadmium (+2) transport in via permease (no H+), no gene assigned.
- Cadmium [cytosol] + H+ [periplasm] -> H+ [cytosol] + Cadmium [periplasm]. Cadmium (Cd+2) transport out via proton antiport (periplasm), encoded by WP_052575173.1.
- H+ [periplasm] + Potassium [periplasm] -> H+ [cytosol] + Potassium [cytosol]. Potassium transport in via proton symport (periplasm), encoded by WP_034211752.1 or WP_034213508.1 or (WP_034211693.1 and WP_034211752.1).
- Potassium [cytosol] + H+ [periplasm] -> H+ [cytosol] + Potassium [periplasm]. Potassium transport out via proton antiport (periplasm), encoded by WP_034210853.1 or WP_034211912.1 or WP_034212599.1.